# Primary bile acid biosynthesis - Ciconia boyciana (Oriental stork)
KEGG pathway cboy00120
Organism: Ciconia boyciana (Oriental stork) (Eukaryotes > Animals > Birds > other Neoaves)
Genes are placed on KEGG's reference pathway by orthology. The organism may not use every step.
Only part of this genome's gene assignments is listed here.
Class: Metabolism > Lipid metabolism

## beta-Oxidation, peroxisome, tri/dihydroxycholestanoyl-CoA => choloyl/chenodeoxycholoyl-CoA (module M00862, complete in this genome)
1) (25S)-3alpha,7alpha,12alpha-Trihydroxy-5beta-cholestan-26-oyl-CoA => (24E)-3alpha,7alpha,12alpha-Trihydroxy-5beta-cholest-24-enoyl-CoA. (25S)-3alpha,7alpha,12alpha-Trihydroxy-5beta-cholestan-26-oyl-CoA + Acceptor <=> (24E)-3alpha,7alpha,12alpha-Trihydroxy-5beta-cholest-24-enoyl-CoA + Reduced acceptor (R08735, EC 1.17.99.3). Catalysed by 3alpha,7alpha,12alpha-trihydroxy-5beta-cholestanoyl-CoA 24-hydroxylase: ACOX2 (140657905).
2) (24E)-3alpha,7alpha,12alpha-Trihydroxy-5beta-cholest-24-enoyl-CoA => (24R,25R)-3alpha,7alpha,12alpha,24-Tetrahydroxy-5beta-cholestanoyl-CoA. (24R,25R)-3alpha,7alpha,12alpha,24-Tetrahydroxy-5beta-cholestanoyl-CoA <=> (24E)-3alpha,7alpha,12alpha-Trihydroxy-5beta-cholest-24-enoyl-CoA + H2O (R04813, EC 4.2.1.107). Catalysed by (3R)-3-hydroxyacyl-CoA dehydrogenase / 3a,7a,12a-trihydroxy-5b-cholest-24-enoyl-CoA hydratase / enoyl-CoA hydratase 2: HSD17B4 (140651226).
3) (24R,25R)-3alpha,7alpha,12alpha,24-Tetrahydroxy-5beta-cholestanoyl-CoA => 3alpha,7alpha,12alpha-Trihydroxy-5beta-24-oxocholestanoyl-CoA. (24R,25R)-3alpha,7alpha,12alpha,24-Tetrahydroxy-5beta-cholestanoyl-CoA + NAD+ <=> 3alpha,7alpha,12alpha-Trihydroxy-5beta-24-oxocholestanoyl-CoA + NADH + H+ (R04812, EC 1.1.1.-). Catalysed by (3R)-3-hydroxyacyl-CoA dehydrogenase / 3a,7a,12a-trihydroxy-5b-cholest-24-enoyl-CoA hydratase / enoyl-CoA hydratase 2: HSD17B4.
4) 3alpha,7alpha,12alpha-Trihydroxy-5beta-24-oxocholestanoyl-CoA => Choloyl-CoA. Propanoyl-CoA + Choloyl-CoA <=> CoA + 3alpha,7alpha,12alpha-Trihydroxy-5beta-24-oxocholestanoyl-CoA (R03719, EC 2.3.1.176). Catalysed by sterol carrier protein 2: SCP2 (140654845).
5) New starting compound: (25S)-3alpha,7alpha-Dihydroxy-5beta-cholestanoyl-CoA => (24E)-3alpha,7alpha-Dihydroxy-5beta-cholest-24-enoyl-CoA. (25S)-3alpha,7alpha-Dihydroxy-5beta-cholestanoyl-CoA + Acceptor <=> (24E)-3alpha,7alpha-Dihydroxy-5beta-cholest-24-enoyl-CoA + Reduced acceptor (R08740, EC 1.17.99.3). Catalysed by 3alpha,7alpha,12alpha-trihydroxy-5beta-cholestanoyl-CoA 24-hydroxylase: ACOX2.
6) (24E)-3alpha,7alpha-Dihydroxy-5beta-cholest-24-enoyl-CoA => (24R,25R)-3alpha,7alpha,24-Trihydroxy-5beta-cholestanoyl-CoA. (24E)-3alpha,7alpha-Dihydroxy-5beta-cholest-24-enoyl-CoA + H2O <=> (24R,25R)-3alpha,7alpha,24-Trihydroxy-5beta-cholestanoyl-CoA (R04809, EC 4.2.1.107). Catalysed by (3R)-3-hydroxyacyl-CoA dehydrogenase / 3a,7a,12a-trihydroxy-5b-cholest-24-enoyl-CoA hydratase / enoyl-CoA hydratase 2: HSD17B4.
7) (24R,25R)-3alpha,7alpha,24-Trihydroxy-5beta-cholestanoyl-CoA => 3alpha,7alpha-Dihydroxy-5beta-24-oxocholestanoyl-CoA. (24R,25R)-3alpha,7alpha,24-Trihydroxy-5beta-cholestanoyl-CoA + NAD+ <=> 3alpha,7alpha-Dihydroxy-5beta-24-oxocholestanoyl-CoA + NADH + H+ (R04810, EC 1.1.1.-). Catalysed by (3R)-3-hydroxyacyl-CoA dehydrogenase / 3a,7a,12a-trihydroxy-5b-cholest-24-enoyl-CoA hydratase / enoyl-CoA hydratase 2: HSD17B4.
8) 3alpha,7alpha-Dihydroxy-5beta-24-oxocholestanoyl-CoA => Chenodeoxycholoyl-CoA. Propanoyl-CoA + Chenodeoxycholoyl-CoA <=> CoA + 3alpha,7alpha-Dihydroxy-5beta-24-oxocholestanoyl-CoA (R04811, EC 2.3.1.176). Catalysed by sterol carrier protein 2: SCP2.

## Bile acid biosynthesis, cholesterol => cholate/chenodeoxycholate (module M00104, partly present)
1) Cholesterol => 7alpha-Hydroxycholesterol. Cholesterol + Oxygen + [Reduced NADPH---hemoprotein reductase] <=> 7alpha-Hydroxycholesterol + [Oxidized NADPH---hemoprotein reductase] + H2O (R01463, EC 1.14.14.23). Catalysed by cholesterol 7alpha-monooxygenase: CYP7A1 (140646909).
2) 7alpha-Hydroxycholesterol => 7alpha-Hydroxycholest-4-en-3-one. 7alpha-Hydroxycholesterol + NAD+ <=> 7alpha-Hydroxycholest-4-en-3-one + NADH + H+ (R04263, EC 1.1.1.181). Catalysed by cholest-5-ene-3beta,7alpha-diol 3beta-dehydrogenase: HSD3B7 (140645684), 140660690.
3) 7alpha-Hydroxycholest-4-en-3-one => 4-Cholesten-7alpha,12alpha-diol-3-one. 7alpha-Hydroxycholest-4-en-3-one + [Reduced NADPH---hemoprotein reductase] + Oxygen <=> 4-Cholesten-7alpha,12alpha-diol-3-one + [Oxidized NADPH---hemoprotein reductase] + H2O (R04826, EC 1.14.14.139). Catalysed by sterol 12-alpha-hydroxylase: CYP8B1 (140647198).
4) 4-Cholesten-7alpha,12alpha-diol-3-one => 7alpha,12alpha-Dihydroxy-5beta-cholestan-3-one. 7alpha,12alpha-Dihydroxy-5beta-cholestan-3-one + NADP+ <=> 4-Cholesten-7alpha,12alpha-diol-3-one + NADPH + H+ (R04823, EC 1.3.1.3). Catalysed by 3-oxo-5-beta-steroid 4-dehydrogenase: AKR1D1 (140646135).
5) 7alpha,12alpha-Dihydroxy-5beta-cholestan-3-one => 3alpha,7alpha,12alpha-Trihydroxy-5beta-cholestane. Reaction R04824 or R04825.
6) 3alpha,7alpha,12alpha-Trihydroxy-5beta-cholestane => 3alpha,7alpha,12alpha,26-Tetrahydroxy-5beta-cholestane. 3alpha,7alpha,12alpha-Trihydroxy-5beta-cholestane + Oxygen + 2 H+ + 2 Reduced adrenal ferredoxin <=> 3alpha,7alpha,12alpha,26-Tetrahydroxy-5beta-cholestane + H2O + 2 Oxidized adrenal ferredoxin (R04807, EC 1.14.15.15). Catalysed by cholestanetriol 26-monooxygenase: CYP27A1 (140657634).
7) 3alpha,7alpha,12alpha,26-Tetrahydroxy-5beta-cholestane <=> 3alpha,7alpha,12alpha-Trihydroxy-5beta-cholestan-26-al (R08759, EC 1.14.15.15). Catalysed by cholestanetriol 26-monooxygenase: CYP27A1.
8) 3alpha,7alpha,12alpha-Trihydroxy-5beta-cholestan-26-al => 3alpha,7alpha,12alpha-Trihydroxy-5beta-cholestanoate. 3alpha,7alpha,12alpha-Trihydroxy-5beta-cholestan-26-al + Oxygen + 2 H+ + 2 Reduced adrenal ferredoxin <=> 3alpha,7alpha,12alpha-Trihydroxy-5beta-cholestanoate + H2O + 2 Oxidized adrenal ferredoxin (R08761, EC 1.14.15.15). Catalysed by cholestanetriol 26-monooxygenase: CYP27A1.
9) 3alpha,7alpha,12alpha-Trihydroxy-5beta-cholestanoate => (25R)-3alpha,7alpha,12alpha-Trihydroxy-5beta-cholestan-26-oyl-CoA. Reaction R08733.
10) (25R)-3alpha,7alpha,12alpha-Trihydroxy-5beta-cholestan-26-oyl-CoA <=> (25S)-3alpha,7alpha,12alpha-Trihydroxy-5beta-cholestan-26-oyl-CoA (R08734, EC 5.1.99.4). Catalysed by alpha-methylacyl-CoA racemase: AMACR (140651043).
11) (25S)-3alpha,7alpha,12alpha-Trihydroxy-5beta-cholestan-26-oyl-CoA => (24E)-3alpha,7alpha,12alpha-Trihydroxy-5beta-cholest-24-enoyl-CoA. Reaction R08735 (ACOX2), as in step 1 of module M00862.
12) (24E)-3alpha,7alpha,12alpha-Trihydroxy-5beta-cholest-24-enoyl-CoA => (24R,25R)-3alpha,7alpha,12alpha,24-Tetrahydroxy-5beta-cholestanoyl-CoA. Reaction R04813 (HSD17B4), as in step 2 of module M00862.
13) (24R,25R)-3alpha,7alpha,12alpha,24-Tetrahydroxy-5beta-cholestanoyl-CoA => 3alpha,7alpha,12alpha-Trihydroxy-5beta-24-oxocholestanoyl-CoA. Reaction R04812 (HSD17B4), as in step 3 of module M00862.
14) 3alpha,7alpha,12alpha-Trihydroxy-5beta-24-oxocholestanoyl-CoA => Choloyl-CoA. Reaction R03719 (SCP2), as in step 4 of module M00862.
15) Choloyl-CoA => Cholic acid. Choloyl-CoA + H2O <=> Cholic acid + CoA (R07296, EC 3.1.2.27). Catalysed by bile acid-CoA:amino acid N-acyltransferase: 140653057.
16) From the product of step 2: 7alpha-Hydroxycholest-4-en-3-one => 7alpha-Hydroxy-5beta-cholestan-3-one. 7alpha-Hydroxy-5beta-cholestan-3-one + NADP+ <=> 7alpha-Hydroxycholest-4-en-3-one + NADPH + H+ (R04817, EC 1.3.1.3). Catalysed by 3-oxo-5-beta-steroid 4-dehydrogenase: AKR1D1.
17) 7alpha-Hydroxy-5beta-cholestan-3-one => 3alpha,7alpha-Dihydroxy-5beta-cholestane. Reaction R04818 or R04819.
18) 3alpha,7alpha-Dihydroxy-5beta-cholestane => 3alpha,7alpha,26-Trihydroxy-5beta-cholestane. 3alpha,7alpha-Dihydroxy-5beta-cholestane + Oxygen + 2 H+ + 2 Reduced adrenal ferredoxin <=> 3alpha,7alpha,26-Trihydroxy-5beta-cholestane + H2O + 2 Oxidized adrenal ferredoxin (R04806, EC 1.14.15.15). Catalysed by cholestanetriol 26-monooxygenase: CYP27A1.
19) 3alpha,7alpha,26-Trihydroxy-5beta-cholestane <=> 3alpha,7alpha-Dihydroxy-5beta-cholestan-26-al (R08758, EC 1.14.15.15). Catalysed by cholestanetriol 26-monooxygenase: CYP27A1.
20) 3alpha,7alpha-Dihydroxy-5beta-cholestan-26-al => 3alpha,7alpha-Dihydroxy-5beta-cholestanate. 3alpha,7alpha-Dihydroxy-5beta-cholestan-26-al + Oxygen + 2 H+ + 2 Reduced adrenal ferredoxin <=> 3alpha,7alpha-Dihydroxy-5beta-cholestanate + H2O + 2 Oxidized adrenal ferredoxin (R08760, EC 1.14.15.15). Catalysed by cholestanetriol 26-monooxygenase: CYP27A1.
21) 3alpha,7alpha-Dihydroxy-5beta-cholestanate => (25R)-3alpha,7alpha-Dihydroxy-5beta-cholestanoyl-CoA. Reaction R08738.
22) (25R)-3alpha,7alpha-Dihydroxy-5beta-cholestanoyl-CoA <=> (25S)-3alpha,7alpha-Dihydroxy-5beta-cholestanoyl-CoA (R08739, EC 5.1.99.4). Catalysed by alpha-methylacyl-CoA racemase: AMACR.
23) (25S)-3alpha,7alpha-Dihydroxy-5beta-cholestanoyl-CoA => (24E)-3alpha,7alpha-Dihydroxy-5beta-cholest-24-enoyl-CoA. Reaction R08740 (ACOX2), as in step 5 of module M00862.
24) (24E)-3alpha,7alpha-Dihydroxy-5beta-cholest-24-enoyl-CoA => (24R,25R)-3alpha,7alpha,24-Trihydroxy-5beta-cholestanoyl-CoA. Reaction R04809 (HSD17B4), as in step 6 of module M00862.
25) (24R,25R)-3alpha,7alpha,24-Trihydroxy-5beta-cholestanoyl-CoA => 3alpha,7alpha-Dihydroxy-5beta-24-oxocholestanoyl-CoA. Reaction R04810 (HSD17B4), as in step 7 of module M00862.
26) 3alpha,7alpha-Dihydroxy-5beta-24-oxocholestanoyl-CoA => Chenodeoxycholoyl-CoA. Reaction R04811 (SCP2), as in step 8 of module M00862.
27) Chenodeoxycholoyl-CoA => Chenodeoxycholate. Chenodeoxycholate + CoA <=> Chenodeoxycholoyl-CoA + H2O (R03974, EC 3.1.2.27). Catalysed by bile acid-CoA:amino acid N-acyltransferase: 140653057.

## Conjugated bile acid biosynthesis, cholate => taurocholate/glycocholate (module M00106, partly present)
1) Cholic acid => Choloyl-CoA. Reaction R02794.
2) Choloyl-CoA => Taurocholate. Choloyl-CoA + Taurine <=> CoA + Taurocholate (R03720, EC 2.3.1.65). Catalysed by bile acid-CoA:amino acid N-acyltransferase: 140653057.
3) From the product of step 1: Choloyl-CoA => Glycocholate. Choloyl-CoA + Glycine <=> CoA + Glycocholate (R03718, EC 2.3.1.65). Catalysed by bile acid-CoA:amino acid N-acyltransferase: 140653057.

## Further reactions
* Cholesterol => Cerebrosterol. Cholesterol + [Reduced NADPH---hemoprotein reductase] + Oxygen <=> Cerebrosterol + [Oxidized NADPH---hemoprotein reductase] + H2O (R07207, EC 1.14.14.25). Catalysed by cholesterol 24-hydroxylase: CYP46A1 (140653480).
* Cerebrosterol => (24S)-Cholest-5-ene-3beta,7alpha,24-triol. Cerebrosterol + [Reduced NADPH---hemoprotein reductase] + Oxygen <=> (24S)-Cholest-5-ene-3beta,7alpha,24-triol + [Oxidized NADPH---hemoprotein reductase] + H2O (R07208, EC 1.14.14.26). Catalysed by 24-hydroxycholesterol 7alpha-hydroxylase: CYP39A1 (140649923).
* (24S)-Cholest-5-ene-3beta,7alpha,24-triol => 7alpha,24-Dihydroxy-4-cholesten-3-one. (24S)-Cholest-5-ene-3beta,7alpha,24-triol + NAD+ <=> 7alpha,24-Dihydroxy-4-cholesten-3-one + NADH + H+ (R08721, EC 1.1.1.181). Catalysed by cholest-5-ene-3beta,7alpha-diol 3beta-dehydrogenase: HSD3B7, 140660690.
* Cholesterol => 25-Hydroxycholesterol. Cholesterol + Reduced acceptor + Oxygen <=> 25-Hydroxycholesterol + Acceptor + H2O (R07218, EC 1.14.99.38). Catalysed by cholesterol 25-hydroxylase: CH25H (140656092).
* 25-Hydroxycholesterol => Cholest-5-ene-3beta,7alpha,25-triol. 25-Hydroxycholesterol + [Reduced NADPH---hemoprotein reductase] + Oxygen <=> Cholest-5-ene-3beta,7alpha,25-triol + [Oxidized NADPH---hemoprotein reductase] + H2O (R07209, EC 1.14.14.29). Catalysed by 25/26-hydroxycholesterol 7alpha-hydroxylase: CYP7B1 (140647612).
* Cholest-5-ene-3beta,7alpha,25-triol => 7alpha,25-Dihydroxy-4-cholesten-3-one. Cholest-5-ene-3beta,7alpha,25-triol + NAD+ <=> 7alpha,25-Dihydroxy-4-cholesten-3-one + NADH + H+ (R08723, EC 1.1.1.181). Catalysed by cholest-5-ene-3beta,7alpha-diol 3beta-dehydrogenase: HSD3B7, 140660690.
* Cholesterol => Cholest-5-ene-3beta,26-diol. Cholesterol + Oxygen + 2 H+ + 2 Reduced adrenal ferredoxin <=> Cholest-5-ene-3beta,26-diol + H2O + 2 Oxidized adrenal ferredoxin (R08505, EC 1.14.15.15). Catalysed by cholestanetriol 26-monooxygenase: CYP27A1.
* Cholest-5-ene-3beta,26-diol => 7alpha,27-Dihydroxycholesterol. Cholest-5-ene-3beta,26-diol + [Reduced NADPH---hemoprotein reductase] + Oxygen <=> 7alpha,27-Dihydroxycholesterol + [Oxidized NADPH---hemoprotein reductase] + H2O (R07372, EC 1.14.14.23, 1.14.14.29). Catalysed by cholesterol 7alpha-monooxygenase: CYP7A1; 25/26-hydroxycholesterol 7alpha-hydroxylase: CYP7B1.
* 7alpha,27-Dihydroxycholesterol => 7alpha,26-Dihydroxy-4-cholesten-3-one. 7alpha,27-Dihydroxycholesterol + NAD+ <=> 7alpha,26-Dihydroxy-4-cholesten-3-one + NADH + H+ (R08724, EC 1.1.1.181). Catalysed by cholest-5-ene-3beta,7alpha-diol 3beta-dehydrogenase: HSD3B7, 140660690.
* 3beta-Hydroxy-5-cholestenoate => 3beta,7alpha-Dihydroxy-5-cholestenoate. 3beta-Hydroxy-5-cholestenoate + Oxygen + NADPH + H+ <=> 3beta,7alpha-Dihydroxy-5-cholestenoate + NADP+ + H2O (R08727, EC 1.14.14.29). Catalysed by 25/26-hydroxycholesterol 7alpha-hydroxylase: CYP7B1.
* 3beta,7alpha-Dihydroxy-5-cholestenoate => 7alpha-Hydroxy-3-oxo-4-cholestenoate. 3beta,7alpha-Dihydroxy-5-cholestenoate + NAD+ <=> 7alpha-Hydroxy-3-oxo-4-cholestenoate + NADH + H+ (R08728, EC 1.1.1.181). Catalysed by cholest-5-ene-3beta,7alpha-diol 3beta-dehydrogenase: HSD3B7, 140660690.
* 3alpha,7alpha-Dihydroxy-5beta-cholestane => 3alpha,7alpha,12alpha-Trihydroxy-5beta-cholestane. 3alpha,7alpha-Dihydroxy-5beta-cholestane + [Reduced NADPH---hemoprotein reductase] + Oxygen <=> 3alpha,7alpha,12alpha-Trihydroxy-5beta-cholestane + [Oxidized NADPH---hemoprotein reductase] + H2O (R07204, EC 1.14.14.139). Catalysed by sterol 12-alpha-hydroxylase: CYP8B1.
* Glycine + Chenodeoxycholoyl-CoA => Glycochenodeoxycholate. Chenodeoxycholoyl-CoA + Glycine <=> Glycochenodeoxycholate + CoA (R08744, EC 2.3.1.65). Catalysed by bile acid-CoA:amino acid N-acyltransferase: 140653057.
* Taurine + Chenodeoxycholoyl-CoA => Taurochenodeoxycholate. Chenodeoxycholoyl-CoA + Taurine <=> Taurochenodeoxycholate + CoA (R08745, EC 2.3.1.65). Catalysed by bile acid-CoA:amino acid N-acyltransferase: 140653057.

## Modules complete in this genome
* beta-Oxidation, peroxisome, tri/dihydroxycholestanoyl-CoA => choloyl/chenodeoxycholoyl-CoA (M00862)
